AGORA2 Erysipelatoclostridium ramosum ERR2221231: Vitamin B12 metabolism
Organism: Erysipelatoclostridium ramosum ERR2221231
12 reactions and 2 genes.

1. Cobinamide adenyltransferase, EC 2.5.1.17
   ATP + Cobinamide + H+ <=> Adenosyl cobinamide + triphosphate(5-)  (cytosol)
   Genes: ERR2221231.contigs.RAST.CDS.827

2. Adenosyl cobinamide kinase, EC 2.7.1.156
   Adenosyl cobinamide + ATP => Adenosyl cobinamide phosphate + ADP + H+  (cytosol)

3. Adenosyl cobinamide phosphate guanyltransferase, EC 2.7.1.156
   Adenosyl cobinamide phosphate + GTP + H+ => Adenosine-GDP-cobinamide + Diphosphate  (cytosol)

4. Adenosylcobalamin 5-phosphate synthase, EC 3.1.3.73
   Adenosine-GDP-cobinamide + N1-(alpha-D-ribosyl)-5,6-dimethylbenzimidazole => Adenosylcobalamin + GMP + H+  (cytosol)

5. Oxygen Independent coproporphyrinogen-III oxidase, EC 1.3.99.22
   2 S-Adenosyl-L-methionine + Coproporphyrinogen III => 2 CO2 + 2 5-Deoxyadenosine + 2 L-methionine + Protoporphyrinogen IX  (cytosol)

6. protoporphyrinogen oxidase (anaerobic), EC 1.3.3.4
   3 Fumarate + Protoporphyrinogen IX => Protoporphyrin + 3 Succinate  (cytosol)

7. cob(I)yrinic acid a,c-diamide adenosyltransferase, EC 2.5.1.17
   ATP + Cob(I)yrinate a,c diamide + H+ => Adenosyl cobyrinate diamide + triphosphate(5-)  (cytosol)
   Genes: ERR2221231.contigs.RAST.CDS.827

8. alpha-ribazole 5-phosphate phosphatase, EC 3.1.3.-
   N1-(5-Phospho-alpha-D-ribosyl)-5,6-dimethylbenzimidazole + H2O => phosphate + N1-(alpha-D-ribosyl)-5,6-dimethylbenzimidazole  (cytosol)

9. S adenosyl L methionine uroporphyrinogen III C methyltransferase
   S-Adenosyl-L-methionine + Uroporphyrinogen III <=> S-Adenosyl-L-homocysteine + H+ + Precorrin 1  (cytosol)
   Genes: ERR2221231.contigs.RAST.CDS.2839

10. S adenosyl L methionine precorrin 1 C methyltransferase
   S-Adenosyl-L-methionine + Precorrin 1 <=> S-Adenosyl-L-homocysteine + dihydrosirohydrochlorin  (cytosol)
   Genes: ERR2221231.contigs.RAST.CDS.2839

11. sirohydrochlorin dehydrogenase (NAD), EC 1.3.1.76, 2.1.1.107
   dihydrosirohydrochlorin + NAD+ => H+ + NADH + sirohydrochlorin  (cytosol)

12. sirohydrochlorin ferrochelatase, EC 2.1.1.107, 1.3.1.76, 4.99.1.4
   Fe2+ + sirohydrochlorin => 3 H+ + Siroheme  (cytosol)